A KEGG organism pathway
Organism: Neobacillus novalis (Prokaryotes > Bacteria > Bacilli > Neobacillus)
Derived from the reference map by orthology, which does not show that the pathway is active here.

[Interactions and regulation (reference wiring, genes placed by orthology)]
* Orthophosphate is linked to QNH39_20255 [phoR]/QNH39_21395 [phoR] (relation type not given).
* QNH39_20255 [phoR]/QNH39_21395 [phoR] activates QNH39_20260 [phoB1] by phosphorylation.
* QNH39_20260 [phoB1] induces expression of QNH39_04490 [ALP].
* QNH39_22905 [degS] activates QNH39_22900 [degU] by phosphorylation.
* Bacitracin/Ramoplanin A2/Vancomycin is linked to QNH39_06175 [liaS] (relation type not given).
* QNH39_06175 [liaS] activates QNH39_06180 [liaR] by phosphorylation.
* QNH39_06180 [liaR] induces expression of QNH39_12040 [liaI]/QNH39_06160 [liaI], QNH39_05505 [liaG], QNH39_06175 [liaS] and QNH39_06180 [liaR].
* QNH39_23310 [desK]/QNH39_08305 [desK] activates QNH39_15840 [desR]/QNH39_08310 [desR]/QNH39_23305 [desR] by phosphorylation.
* QNH39_15840 [desR]/QNH39_08310 [desR]/QNH39_23305 [desR] induces expression of QNH39_15845 [FAD6].
* Oxygen is linked to QNH39_17710 [resE] (relation type not given).
* QNH39_17710 [resE] activates QNH39_17715 [resD] by phosphorylation.
* QNH39_17715 [resD] induces expression of QNH39_08985 [COX15].
* walK activates yycF by phosphorylation.
* Oxygen is linked to QNH39_06050 [nreB] (relation type not given).
* QNH39_06050 [nreB] activates QNH39_06040 [nreC] by phosphorylation.
* QNH39_06040 [nreC] induces expression of QNH39_06045 [nreA], QNH39_06050 [nreB], QNH39_06040 [nreC], QNH39_14340 [narG], narH, narJ and narI.
* Bacitracin is linked to QNH39_03530 [bceS] (relation type not given).
* QNH39_03530 [bceS] activates QNH39_03535 [bceR] by phosphorylation.
* QNH39_03535 [bceR] induces expression of QNH39_03525 [bceA] and QNH39_03520 [bceB].
* QNH39_10895 [ciaR] induces expression of QNH39_10895 [ciaR].
* QNH39_07130 [kinB] activates QNH39_27115 [spo0F] by phosphorylation.
* QNH39_27115 [spo0F] activates QNH39_19730 [spo0B] by phosphorylation.
* QNH39_19730 [spo0B] activates spo0A by phosphorylation.
* QNH39_20015 [kinA] activates QNH39_27115 [spo0F] by phosphorylation.
* QNH39_05105 [kinD]/QNH39_08665 [kinD] activates QNH39_27115 [spo0F] and spo0A by phosphorylation.
* QNH39_02655 [lytS] activates QNH39_02660 [lytT] by phosphorylation.
* QNH39_03055 [natK] activates QNH39_03060 [natR] by phosphorylation.
* QNH39_03060 [natR] induces expression of the complex of QNH39_03065 [natA] + QNH39_03070 [natB].
* L-Glutamine is linked to QNH39_10395 [glnK] (relation type not given).
* QNH39_15165 [yesM]/QNH39_20850 [yesM] activates QNH39_20845 [yesN]/QNH39_24235 [yesN] by phosphorylation.
* flgM inhibits QNH39_11505 [fliA].

[Genes]
* QNH39_20255: ATP-binding protein [K07636; EC 2.7.13.3]
* QNH39_21395: HAMP domain-containing sensor histidine kinase [K07636; EC 2.7.13.3]
* QNH39_20260: response regulator transcription factor [K07658]
* QNH39_04490: alkaline phosphatase [K01077; EC 3.1.3.1]
* QNH39_19020: phosphate ABC transporter substrate-binding protein [K02040]
* QNH39_15995: S1C family serine protease [K04771; EC 3.4.21.107]
* hag (QNH39_11360): flagellin Hag [K02406]
* hag (QNH39_11365): flagellin Hag [K02406]
* QNH39_11505: FliA/WhiG family RNA polymerase sigma factor [K02405]
* motA (QNH39_11315): flagellar motor stator protein MotA [K02556]
* QNH39_21390: response regulator transcription factor [K07667]
* QNH39_17710: ATP-binding protein [K07651; EC 2.7.13.3]
* QNH39_17715: response regulator transcription factor [K07775]
* QNH39_08985: heme A synthase [K02259; EC 1.17.99.9]
* walK (QNH39_27825): cell wall metabolism sensor histidine kinase WalK [K07652; EC 2.7.13.3]
* yycF (QNH39_27830): response regulator YycF [K07668]
* dnaA (QNH39_00005): chromosomal replication initiator protein DnaA [K02313]
* QNH39_03530: sensor histidine kinase [K11629; EC 2.7.13.3]
* QNH39_03535: response regulator transcription factor [K11630]
* QNH39_03525: ABC transporter ATP-binding protein [K11631]
* QNH39_03520: ABC transporter permease [K11632]
* dltA (QNH39_11000): D-alanine--poly(phosphoribitol) ligase subunit DltA [K03367; EC 6.1.1.13]
* dltB (QNH39_10995): D-alanyl-lipoteichoic acid biosynthesis protein DltB [K03739]
* dltC (QNH39_10990): D-alanine--poly(phosphoribitol) ligase subunit 2 [K14188; EC 6.1.1.13]
* dltD (QNH39_10985): D-alanyl-lipoteichoic acid biosynthesis protein DltD [K03740]
* mprF (QNH39_16485): bifunctional lysylphosphatidylglycerol flippase/synthetase MprF [K14205; EC 2.3.2.3]
* mprF (QNH39_05000): bifunctional lysylphosphatidylglycerol flippase/synthetase MprF [K14205; EC 2.3.2.3]
* QNH39_23860: ABC transporter ATP-binding protein [K11635]
* QNH39_10895: response regulator transcription factor [K14983]
* QNH39_23355: M15 family metallopeptidase [K07260; EC 3.4.17.14]
* QNH39_22705: response regulator transcription factor [K18941]
* QNH39_20015: PAS domain S-box protein [K02491; EC 2.7.13.3]
* QNH39_07130: HAMP domain-containing sensor histidine kinase [K07697; EC 2.7.13.3]
* QNH39_21950: kinase-associated lipoprotein B [K06347]
* QNH39_05105: ATP-binding protein [K13532; EC 2.7.13.3]
* QNH39_08665: sensor histidine kinase [K13532; EC 2.7.13.3]
* QNH39_27115: response regulator [K02490]
* QNH39_19730: sporulation initiation phosphotransferase B [K06375; EC 2.7.-.-]
* spo0A (QNH39_18165): sporulation transcription factor Spo0A [K07699]
* QNH39_20315: malic enzyme-like NAD(P)-binding protein [K00027; EC 1.1.1.38]
* QNH39_02655: sensor histidine kinase [K07704; EC 2.7.13.3]
* QNH39_02660: LytTR family DNA-binding domain-containing protein [K07705]
* QNH39_03055: GHKL domain-containing protein [K11640; EC 2.7.13.3]
* QNH39_03060: LytTR family DNA-binding domain-containing protein [K11641]
* QNH39_03065: ATP-binding cassette domain-containing protein [K09697; EC 7.2.2.4]
* QNH39_03070: ABC transporter permease [K09696]
* QNH39_14340: nitrate reductase subunit alpha [K00370; EC 1.7.5.1, 1.7.99.-]
* narH (QNH39_14335): nitrate reductase subunit beta [K00371; EC 1.7.5.1, 1.7.99.-]
* narI (QNH39_14325): respiratory nitrate reductase subunit gamma [K00374; EC 1.7.5.1, 1.7.99.-]
* narJ (QNH39_14330): nitrate reductase molybdenum cofactor assembly chaperone [K00373]
* QNH39_22905: sensor histidine kinase [K07777; EC 2.7.13.3]
* QNH39_22900: response regulator transcription factor [K07692]
* QNH39_23310: sensor histidine kinase [K07778; EC 2.7.13.3]
* QNH39_08305: sensor histidine kinase [K07778; EC 2.7.13.3]
* QNH39_15840: response regulator transcription factor [K07693]
* QNH39_08310: response regulator transcription factor [K07693]
* QNH39_23305: response regulator transcription factor [K07693]
* QNH39_15845: fatty acid desaturase [K10255; EC 1.14.19.23, 1.14.19.45]
* QNH39_06175: sensor histidine kinase [K11617; EC 2.7.13.3]
* QNH39_06180: response regulator transcription factor [K11618]
* QNH39_12040: flagellar basal body rod protein [K11619]
* QNH39_06160: flagellar basal body rod protein [K11619]
* QNH39_05505: DUF4097 domain-containing protein [K11621]
* liaF (QNH39_06170): cell wall-active antibiotics response protein LiaF [K11622]
* QNH39_06050: PAS domain S-box protein [K07683; EC 2.7.13.3]
* QNH39_06040: response regulator transcription factor [K07696]
* QNH39_06045: GAF domain-containing protein [K10851]
* QNH39_07700: Flp family type IVb pilin [K02651]
* cpaB (QNH39_07720): Flp pilus assembly protein CpaB [K02279]
* QNH39_07725: AAA family ATPase [K02282]
* QNH39_07730: CpaF family protein [K02283; EC 7.4.2.8]
* QNH39_07735: type II secretion system F family protein [K12510]
* QNH39_07740: type II secretion system F family protein [K12511]
* glnA (QNH39_10200): type I glutamate--ammonia ligase [K01915; EC 6.3.1.2]
* QNH39_16800: CoA transferase subunit A [K01034; EC 2.8.3.8, 2.8.3.9]
* atoD (QNH39_03300): acetate CoA-transferase subunit alpha [K01034; EC 2.8.3.8, 2.8.3.9]
* QNH39_03305: 3-oxoacid CoA-transferase subunit B [K01035; EC 2.8.3.8, 2.8.3.9]
* QNH39_17915: acetyl-CoA C-acetyltransferase [K00626; EC 2.3.1.9]
* QNH39_27165: acetyl-CoA C-acetyltransferase [K00626; EC 2.3.1.9]
* QNH39_03310: acetyl-CoA C-acetyltransferase [K00626; EC 2.3.1.9]
* rpoN (QNH39_22465): RNA polymerase factor sigma-54 [K03092]
* QNH39_14015: hydrogenase small subunit [K06282; EC 1.12.99.6]
* QNH39_16960: hydrogenase small subunit [K06282; EC 1.12.99.6]
* QNH39_16955: nickel-dependent hydrogenase large subunit [K06281; EC 1.12.99.6]
* cybH (QNH39_16950): Ni/Fe-hydrogenase, b-type cytochrome subunit [K03620]
* QNH39_26800: protein-glutamate O-methyltransferase CheR [K00575; EC 2.1.1.80]
* QNH39_26805: CHASE3 domain-containing protein [K03407; EC 2.7.13.3]
* QNH39_24700: Crp/Fnr family transcriptional regulator [K10914]
* QNH39_24825: Crp/Fnr family transcriptional regulator [K10914]
* QNH39_27390: Crp/Fnr family transcriptional regulator [K10914]
* QNH39_10395: ATP-binding protein [K07717; EC 2.7.13.3]
* QNH39_15165: sensor histidine kinase [K07718; EC 2.7.13.3]
* QNH39_20850: sensor histidine kinase [K07718; EC 2.7.13.3]
* QNH39_20845: response regulator [K07720]
* QNH39_24235: response regulator [K07720]
* QNH39_22680: cytochrome ubiquinol oxidase subunit I [K00425; EC 7.1.1.7]
* QNH39_22675: cytochrome d ubiquinol oxidase subunit II [K00426; EC 7.1.1.7]
* wecB (QNH39_23375): UDP-N-acetylglucosamine 2-epimerase (non-hydrolyzing) [K01791; EC 5.1.3.14]
* QNH39_23000: nucleotide sugar dehydrogenase [K02472; EC 1.1.1.336]
* flgM (QNH39_11340): flagellar biosynthesis anti-sigma factor FlgM [K02398]

Name of this pathway: Two-component system - Neobacillus novalis
KEGG pathway nnv02020
Class: Environmental Information Processing > Signal transduction

Two-component signal transduction systems enable bacteria to sense, respond, and adapt to changes in their environment or in their intracellular state. Each two-component system consists of a sensor protein-histidine kinase (HK) and a response regulator (RR). In the prototypical two-component pathway, the sensor HK phosphorylates its own conserved His residue in response to a signal(s) in the environment. Subsequently, the phosphoryl group of HK is transferred onto a specific Asp residue on the RR. The activated RR can then effect changes in cellular physiology, often by regulating gene expression. Two-component pathways thus often enable cells to sense and respond to stimuli by inducing changes in transcription.
